Propanoate metabolism - Rickettsia canadensis CA410
KEGG pathway rcc00640
Organism: Rickettsia canadensis CA410 (Prokaryotes > Bacteria > Alphaproteobacteria > Rickettsia)
Genes are placed on KEGG's reference pathway by orthology. The organism may not use every step.
Class: Metabolism > Carbohydrate metabolism

[Reactions]
  Propanoyl-CoA => (S)-Methylmalonyl-CoA. ATP + Propanoyl-CoA + HCO3- <=> ADP + Orthophosphate + (S)-Methylmalonyl-CoA (R01859, EC 6.4.1.3). Catalysed by propionyl-CoA carboxylase alpha subunit: RCA_01590; propionyl-CoA carboxylase beta subunit: RCA_01580.
  (Z)-But-2-ene-1,2,3-tricarboxylate <=> (2S,3R)-3-Hydroxybutane-1,2,3-tricarboxylate. (2S,3R)-3-Hydroxybutane-1,2,3-tricarboxylate <=> (Z)-But-2-ene-1,2,3-tricarboxylate + H2O (R04425, EC 4.2.1.99). Catalysed by aconitate hydratase A / 2-methylisocitrate dehydratase: RCA_04720.
  Enzyme N6-(dihydrolipoyl)lysine => Enzyme N6-(lipoyl)lysine. Enzyme N6-(dihydrolipoyl)lysine + NAD+ <=> Enzyme N6-(lipoyl)lysine + NADH + H+ (R07618, EC 1.8.1.4). Catalysed by dihydrolipoyl dehydrogenase: RCA_02335, RCA_04750.
  Succinate <=> Succinyl-CoA. ATP + Succinate + CoA <=> ADP + Orthophosphate + Succinyl-CoA (R00405, EC 6.2.1.5). Catalysed by succinyl-CoA synthetase alpha subunit: RCA_02890; succinyl-CoA synthetase beta subunit: sucC (RCA_02885).
